Organism: Tepidicaulis marinus. Proteins placed by automatic annotation (unreviewed entries).

Sub-pathway: 2-amino-4-hydroxy-6-hydroxymethyl-7,8-dihydropteridine diphosphate from 7,8-dihydroneopterin triphosphate
Step 3 of 4: dihydroneopterin aldolase (EC 4.1.2.25). Genes: M2A_2469 (A0A081BD52)
  7,8-dihydroneopterin = 6-hydroxymethyl-7,8-dihydropterin + glycolaldehyde [RHEA:10540]

Sub-pathway: 7,8-dihydrofolate from 2-amino-4-hydroxy-6-hydroxymethyl-7,8-dihydropteridine diphosphate and 4-aminobenzoate
Step 1 of 2: dihydropteroate synthase (EC 2.5.1.15). Genes: M2A_3052 (A0A081BET5)
  (7,8-dihydropterin-6-yl)methyl diphosphate + 4-aminobenzoate = 7,8-dihydropteroate + diphosphate [RHEA:19949]
Step 2 of 2: tetrahydrofolate synthase (EC 6.3.2.17); dihydrofolate synthase (EC 6.3.2.12). Genes: M2A_2816 (A0A081BE49)
  (6S)-5,6,7,8-tetrahydrofolyl-(gamma-L-Glu)(n) + L-glutamate + ATP = (6S)-5,6,7,8-tetrahydrofolyl-(gamma-L-Glu)(n+1) + ADP + phosphate + H(+) [RHEA:10580]
  7,8-dihydropteroate + L-glutamate + ATP = 7,8-dihydrofolate + ADP + phosphate + H(+) [RHEA:23584]
  10-formyltetrahydrofolyl-(gamma-L-Glu)(n) + L-glutamate + ATP = 10-formyltetrahydrofolyl-(gamma-L-Glu)(n+1) + ADP + phosphate + H(+) [RHEA:51904]
  (6R)-5,10-methylenetetrahydrofolyl-(gamma-L-Glu)(n) + L-glutamate + ATP = (6R)-5,10-methylenetetrahydrofolyl-(gamma-L-Glu)(n+1) + ADP + phosphate + H(+) [RHEA:51912]

Sub-pathway: 5,6,7,8-tetrahydrofolate from 7,8-dihydrofolate
Step 1 of 1: dihydrofolate reductase (EC 1.5.1.3). Genes: M2A_1347 (A0A081B9Y0)
  (6S)-5,6,7,8-tetrahydrofolate + NADP(+) = 7,8-dihydrofolate + NADPH + H(+) [RHEA:15009]

Not placed at a step:
Other members. Genes: M2A_0656 (A0A081B7Y9)

Pathway: tetrahydrofolate biosynthesis (cofactor biosynthesis) in Tepidicaulis marinus.
